# 676734484 targets

Organism: Sisymbrium irio
Source: PlantRegMap
Method: promoter motif matches that lie in conserved elements or pass the FunTFBS conservation filter

Targets with a functional binding site (FunTFBS) (74):
676733346, 676753638, 676789076, 676717824, 676726006, 676789022, 676716568, 676778708, 676760592, 676772022, 676735776, 676730946, 676780310, 676725592, 676726942, 676726940, 676789224, 676781214, 676774286, 676741428, 676784490, 676719306, 676757282, 676732820, 676774564,
676744682, 676755884, 676777790, 676780710, 676726850, 676764340, 676761362, 676751680, 676784518, 676781424, 676731364, 676748482, 676749576, 676743818, 676789392, 676729132, 676716754, 676728538, 676717996, 676788878, 676773632, 676742312, 676762530, 676716238, 676754666,
676714370, 676725944, 676782292, 676782484, 676766298, 676771692, 676752126, 676759114, 676719176, 676784408, 676741146, 676744836, 676746528, 676726056, 676716628, 676747538, 676772274, 676720746, 676752084, 676754822, 676752680, 676731362, 676716526, 676742310

Targets with a motif in a conserved element (164):
676713568, 676727080, 676748084, 676724562, 676718048, 676730956, 676727540, 676751982, 676732756, 676718152, 676719142, 676784678, 676727458, 676791986, 676786078, 676723036, 676733486, 676748136, 676755316, 676759204, 676747260, 676708478, 676735076, 676710022, 676727522,
676752204, 676722206, 676732488, 676749056, 676742956, 676738208, 676721130, 676748094, 676744262, 676727250, 676759164, 676717876, 676709864, 676727364, 676730476, 676757286, 676773714, 676753470, 676755990, 676738164, 676794570, 676765824, 676779770, 676716016, 676745982,
676709380, 676791446, 676764026, 676752796, 676745650, 676764326, 676739724, 676737854, 676761230, 676734608, 676748566, 676722088, 676773480, 676784622, 676724568, 676752206, 676744318, 676782306, 676772816, 676727428, 676765466, 676791402, 676792760, 676760280, 676757292,
676718016, 676722186, 676781464, 676770230, 676784482, 676722164, 676758314, 676724640, 676757718, 676747468, 676710438, 676753806, 676717788, 676709528, 676751810, 676739600, 676793986, 676755902, 676779014, 676764024, 676752038, 676745032, 676727942, 676762004, 676738194,
676743344, 676789318, 676726788, 676786386, 676715860, 676754944, 676724638, 676765902, 676731760, 676752352, 676737124, 676725974, 676720728, 676739252, 676789560, 676785260, 676725570, 676771752, 676742348, 676782666, 676724716, 676759294, 676710020, 676717696, 676765358,
676777698, 676786190, 676744494, 676710628, 676726216, 676781336, 676713916, 676773290, 676765352, 676733264, 676734532, 676749144, 676759084, 676784484, 676710844, 676738020, 676742824, 676784564, 676784456, 676782456, 676755910, 676765568, 676791444, 676732754, 676712682,
676721218, 676742204, 676718262, 676741422, 676785574, 676767492, 676743798, 676793016, 676792720, 676728536, 676789940, 676720708, 676720730, 676745104
